# Cell cycle organisation > DNA replication > initiation > GINS DNA replication fork maintenance complex > component SLD5

Organism: Lotus japonicus
Source: MapMan bin assignment (PLAZA 5.0)

Genes assigned to this bin (1):
- Lj3g0003769

Identifier: 13.2.2.5.4
Parent bin: Cell cycle organisation > DNA replication > initiation > GINS DNA replication fork maintenance complex
